Pathway: Nicotine addiction - Macaca thibetana thibetana (Pere David's macaque)
KEGG pathway mthb05033
Organism: Macaca thibetana thibetana (Pere David's macaque) (Eukaryotes > Animals > Mammals > Primates)
The steps and any description are KEGG's general ones. This genome's genes are matched to them by orthology.
Class: Human Diseases > Substance dependence

Interactions and regulation (reference wiring, genes placed by orthology)
* Key: -> activation, -| inhibition, => induced expression, =| repressed expression, --- binding, -+- dissociation, ..> indirect effect, -/- lost interaction, ... state change.
* Acetylcholine -> CHRNA6
* Nicotine --- CHRNA6
* 4-Aminobutanoate -> GABRA3 group (GABRA3, GABRA4, GABRA2, GABRA1, GABRA6, GABRA5, GABRB1, GABRB2, GABRB3, GABRG1, GABRG2, GABRG3, GABRD, GABRE, GABRQ, GABRP, GABRR3, GABRR2, GABRR1)
* Acetylcholine -> CHRNA4/CHRNB2
* Nicotine --- CHRNA4/CHRNB2
* Acetylcholine -> CHRNA7
* Nicotine -> CHRNA7
* L-Glutamate -> GRIN1 group (GRIN1, GRIN2A, GRIN2B, GRIN2C, GRIN2D, GRIN3A, GRIN3B); GRIA1 group (GRIA1, GRIA2, GRIA3, GRIA4)

Genes
* CACNA1A (126942455): voltage-dependent calcium channel P/Q type alpha-1A [K04344]
* CHRNA4 (126929815): nicotinic acetylcholine receptor alpha-4 [K04806]
* CHRNA6 (126960787): nicotinic acetylcholine receptor alpha-6 [K04808]
* CHRNA7 (126957899): nicotinic acetylcholine receptor alpha-7 [K04809]
* CHRNB2 (126933982): nicotinic acetylcholine receptor beta-2 [K04813]
* CACNA1B (126936874): voltage-dependent calcium channel N type alpha-1B [K04849]
* GABRA3 (126945395): gamma-aminobutyric acid receptor subunit alpha-3 [K05175]
* GABRA4 (126955244): gamma-aminobutyric acid receptor subunit alpha-4 [K05175]
* GABRA2 (126955248): gamma-aminobutyric acid receptor subunit alpha-2 isoform X1 [K05175]
* GABRA1 (126956050): gamma-aminobutyric acid receptor subunit alpha-1 [K05175]
* GABRA6 (126957212): gamma-aminobutyric acid receptor subunit alpha-6 [K05175]
* GABRA5 (126958063): gamma-aminobutyric acid receptor subunit alpha-5 isoform X1 [K05175]
* GABRB1 (126955245): gamma-aminobutyric acid receptor subunit beta [K05181]
* GABRB2 (126957211): gamma-aminobutyric acid receptor subunit beta [K05181]
* GABRB3 (126958067): gamma-aminobutyric acid receptor subunit beta [K05181]
* GABRD (126951932): gamma-aminobutyric acid receptor subunit delta [K05184]
* GABRE (126945405): gamma-aminobutyric acid receptor subunit epsilon [K05185]
* GABRG1 (126955247): gamma-aminobutyric acid receptor subunit gamma-1 [K05186]
* GABRG2 (126956075): gamma-aminobutyric acid receptor subunit gamma-2 isoform X1 [K05186]
* GABRG3 (126958062): gamma-aminobutyric acid receptor subunit gamma-3 isoform X1 [K05186]
* GABRP (126956979): gamma-aminobutyric acid receptor subunit pi [K05189]
* GABRR3 (126949328): gamma-aminobutyric acid receptor subunit rho-3 [K05190]
* GABRR2 (126953830): gamma-aminobutyric acid receptor subunit rho-2 [K05190]
* GABRR1 (126953841): gamma-aminobutyric acid receptor subunit rho-1 [K05190]
* GABRQ (126945442): gamma-aminobutyric acid receptor subunit theta [K05192]
* GRIA1 (126956721): glutamate receptor 1 [K05197]
* GRIA2 (126954308): glutamate receptor 2 [K05198]
* GRIA3 (126946092): glutamate receptor 3 [K05199]
* GRIA4 (126936243): glutamate receptor 4 [K05200]
* GRIN1 (126936897): glutamate receptor ionotropic, NMDA 1 [K05208]
* GRIN2A (126944576): glutamate receptor ionotropic, NMDA 2A [K05209]
* GRIN2B (126930739): glutamate receptor ionotropic, NMDA 2B [K05210]
* GRIN2C (126939160): glutamate receptor ionotropic, NMDA 2C [K05211]
* GRIN2D (126943541): glutamate receptor ionotropic, NMDA 2D [K05212]
* GRIN3A (126937764): glutamate receptor ionotropic, NMDA 3A [K05213]
* GRIN3B (126942934): glutamate receptor ionotropic, NMDA 3B [K05214]
* SLC17A8 (126930216): vesicular glutamate transporter 3 [K12302]
* SLC17A6 (126934649): vesicular glutamate transporter 2 [K12302]
* SLC17A7 (126943107): vesicular glutamate transporter 1 [K12302]
* SLC32A1 (126964216): vesicular inhibitory amino acid transporter [K15015]
